Organism: Thermanaeromonas toyohensis ToBE. Proteins placed by automatic annotation (unreviewed entries).

Sub-pathway: 7,8-dihydroneopterin triphosphate from GTP
Step 1 of 1: GTP cyclohydrolase I (EC 3.5.4.16). Genes: folE (SAMN00808754_2808, A0A1W1W0U5)
  GTP + H2O = 7,8-dihydroneopterin 3'-triphosphate + formate + H(+) [RHEA:17473]

Pathway: 7,8-dihydroneopterin triphosphate biosynthesis (cofactor biosynthesis) in Thermanaeromonas toyohensis ToBE.
